External stimuli response > damage
Helianthus annuus, MapMan bin assignment (PLAZA 5.0)

Identifier: 26.8
Parent bin: External stimuli response
Child terms with annotated genes: External stimuli response > damage > elicitor peptide precursor (proPEP) (5); External stimuli response > damage > Pep-elicitor peptide receptor kinase (PEPR) (3)

External stimuli response > damage > elicitor peptide precursor (proPEP) (5):
HanXRQChr02g0042841 HanXRQChr02g0042861 HanXRQChr05g0162131 HanXRQChr10g0295241 HanXRQChr14g0446181

External stimuli response > damage > Pep-elicitor peptide receptor kinase (PEPR) (3):
- HanXRQChr04g0098181
- HanXRQChr09g0277381
- HanXRQChr15g0497391
